Coenzyme A biosynthesis in Alkalibacillus haloalkaliphilus

Class: Cofactor biosynthesis. Proteins placed by automatic annotation (unreviewed entries).

Sub-pathway: CoA from (R)-pantothenate
Step 1 of 5: pantothenate kinase (EC 2.7.1.33). Genes: coaX (AHA02nite_05280, A0A511W5V2)
  (R)-pantothenate + ATP = (R)-4'-phosphopantothenate + ADP + H(+) [RHEA:16373]
Step 3 of 5: phosphopantothenoylcysteine decarboxylase (EC 4.1.1.36); phosphopantothenate--cysteine ligase (CTP) (EC 6.3.2.5). Genes: coaBC (AHA02nite_06380, A0A511W678)
  N-[(R)-4-phosphopantothenoyl]-L-cysteine + H(+) = (R)-4'-phosphopantetheine + CO2 [RHEA:16793]
  (R)-4'-phosphopantothenate + L-cysteine + CTP = N-[(R)-4-phosphopantothenoyl]-L-cysteine + CMP + diphosphate + H(+) [RHEA:19397]
Step 4 of 5: pantetheine-phosphate adenylyltransferase (EC 2.7.7.3). Genes: coaD (AHA02nite_05660, A0A511W123)
  (R)-4'-phosphopantetheine + ATP + H(+) = 3'-dephospho-CoA + diphosphate [RHEA:19801]
Step 5 of 5: dephospho-CoA kinase (EC 2.7.1.24). Genes: coaE (AHA02nite_16500, A0A511W462)
  3'-dephospho-CoA + ATP = ADP + CoA + H(+) [RHEA:18245]
